Pyruvate oxidation in Actinotignum schaalii CCUG 27420

Genome GCF_000724605.1 (Actinomycetota); 3 of 10 orthologous groups present.

- AceF, Pyruvate/2-oxoglutarate dehydrogenase complex, dihydrolipoamide acyltransferase (E2) component (COG0508; EC 2.3.1.12): FB03_RS01295 (WP_026428809.1, 587 aa)
- PflD, Pyruvate-formate lyase (COG1882; EC 2.3.1.54): FB03_RS03475 (WP_016443032.1, 82 aa), FB03_RS03480 (WP_026428234.1, 699 aa), FB03_RS08535 (WP_051278541.1, 803 aa)
- AceE, Pyruvate dehydrogenase complex, dehydrogenase (E1) component (COG2609; EC 1.2.4.1): FB03_RS01205 (WP_035276891.1, 911 aa)
Not found in this genome: AcoB (COG0022), PorA (COG0674), PorB (COG1013), PorG (COG1014), AcoA (COG1071), PorD (COG1144), PDC1 (COG3961)
